L-proline biosynthesis in Paenibacillus flagellatus

Class: Amino-acid biosynthesis. Proteins placed by automatic annotation (unreviewed entries).

Sub-pathway: L-glutamate 5-semialdehyde from L-glutamate
Step 1 of 2: glutamate 5-kinase (EC 2.7.2.11). Genes: proB (DLM86_09910, A0A2V5KT60)
  L-glutamate + ATP = L-glutamyl 5-phosphate + ADP [RHEA:14877]
Step 2 of 2: glutamate-5-semialdehyde dehydrogenase (EC 1.2.1.41). Genes: proA (DLM86_09920, A0A2V5K645)
  L-glutamate 5-semialdehyde + phosphate + NADP(+) = L-glutamyl 5-phosphate + NADPH + H(+) [RHEA:19541]

Sub-pathway: L-glutamate 5-semialdehyde from L-ornithine
Step 1 of 1: ornithine aminotransferase (EC 2.6.1.13). Genes: rocD (DLM86_20525, A0A2V5K0E1)
  a 2-oxocarboxylate + L-ornithine = L-glutamate 5-semialdehyde + an L-alpha-amino acid [RHEA:13877]

Sub-pathway: L-proline from L-glutamate 5-semialdehyde
Step 1 of 1: pyrroline-5-carboxylate reductase (EC 1.5.1.2). Genes: proC (DLM86_23490, A0A2V5KDA2), proC (DLM86_09925, A0A2V5KJP5)
  L-proline + NADP(+) = (S)-1-pyrroline-5-carboxylate + NADPH + 2 H(+) [RHEA:14109]
  L-proline + NAD(+) = (S)-1-pyrroline-5-carboxylate + NADH + 2 H(+) [RHEA:14105]
